L-lysine degradation via saccharopine pathway in Dyella thiooxydans

Class: Amino-acid degradation. Proteins placed by automatic annotation (unreviewed entries).

Sub-pathway: glutaryl-CoA from L-lysine
Step 6 of 6: dihydrolipoyllysine-residue succinyltransferase (EC 2.3.1.61). Genes: ATSB10_06080 (A0A160MZB5)
  N(6)-[(R)-dihydrolipoyl]-L-lysyl-[protein] + succinyl-CoA = N(6)-[(R)-S(8)-succinyldihydrolipoyl]-L-lysyl-[protein] + CoA [RHEA:15213]
